# Exopolysaccharide biosynthesis - Thermoanaerobacterium xylanolyticum
KEGG pathway txy00543
Organism: Thermoanaerobacterium xylanolyticum (Prokaryotes > Bacteria > Clostridia > Thermoanaerobacterium)
Projected from a reference pathway through KEGG orthologs, so not all of it need apply to this organism.
Class: Metabolism > Glycan biosynthesis and metabolism

Extracellular polysaccharides or exopolysaccharides (EPS) are diverse macromolecules synthesized by microorganisms and secreted into the surrounding environment. Major parts of biofilms for bacterial communities are formed by exopolysaccharides, such as colonic acid, alginate, Psl polysaccharide, poly-N-acetyl-glucosamine and vibrio polysaccharide. Other examples of EPSs include amylovoran and stewartan in plant-pathogenic bacteria, as well as industrially used xanthan.

Genes
* Thexy_2190: glycosyl transferase family 4 [K02851; EC 2.7.8.33, 2.7.8.35]
* Thexy_1200: hypothetical protein [K02851; EC 2.7.8.33, 2.7.8.35]
* Thexy_0059: glycosyl transferase group 1 [K20999]
* Thexy_0312: serine O-acetyltransferase [K00640; EC 2.3.1.30]
